A KEGG organism pathway
Organism: Stappia indica (Prokaryotes > Bacteria > Alphaproteobacteria > Stappia)
Genes are placed on KEGG's reference pathway by orthology. The organism may not use every step.

Reactions:
* Trinitrotoluene => 4-Hydroxylamino-2,6-dinitrotoluene. Trinitrotoluene + 2 NADPH + 2 H+ <=> 4-Hydroxylamino-2,6-dinitrotoluene + 2 NADP+ + H2O (R08014, EC 1.-.-.-). Catalysed by N-ethylmaleimide reductase: GH266_17135.
* Trinitrotoluene => 4-Hydroxylamino-2,6-dinitrotoluene. Trinitrotoluene + 2 NADH + 2 H+ <=> 4-Hydroxylamino-2,6-dinitrotoluene + 2 NAD+ + H2O (R08017, EC 1.-.-.-). Catalysed by N-ethylmaleimide reductase: GH266_17135.
* Trinitrotoluene => 2-Hydroxylamino-4,6-dinitrotoluene. Trinitrotoluene + 2 NADH + 2 H+ <=> 2-Hydroxylamino-4,6-dinitrotoluene + 2 NAD+ + H2O (R08042, EC 1.-.-.-). Catalysed by N-ethylmaleimide reductase: GH266_17135.
* 2,4-Dinitrotoluene => 4-Methyl-5-nitrocatechol. 2,4-Dinitrotoluene + NADH + Oxygen + H+ <=> 4-Methyl-5-nitrocatechol + NAD+ + Nitrite (R09233, EC 1.14.12.24). Catalysed by naphthalene 1,2-dioxygenase ferredoxin reductase component: GH266_12635.

The pathway described above: Nitrotoluene degradation - Stappia indica
KEGG pathway siw00633
Class: Metabolism > Xenobiotics biodegradation and metabolism
